One subsystem of AGORA2 Lachnospiraceae nov ERR1204044, a genome-scale metabolic model of Lachnospiraceae nov ERR1204044, version 2.01: 3 reactions and 18 genes.
Reactions are grouped by the subsystem they have in other AGORA2 strains.

1. ATP synthase (four protons for one ATP), EC 3.6.3.14
   ADP [cytoplasm] + 4 H+ [extracellular] + phosphate [cytoplasm] -> ATP [cytoplasm] + H2O [cytoplasm] + 3 H+ [cytoplasm]
   Genes: unknown gene and ERR1204044.contigs.RAST.CDS.2556 and (ERR1204044.contigs.RAST.CDS.2636 or ERR1204044.contigs.RAST.CDS.2560) and unknown gene and (ERR1204044.contigs.RAST.CDS.2562 or ERR1204044.contigs.RAST.CDS.2638) and (ERR1204044.contigs.RAST.CDS.2637 or ERR1204044.contigs.RAST.CDS.2561) and unknown gene and (ERR1204044.contigs.RAST.CDS.2563 or ERR1204044.contigs.RAST.CDS.2639) and (ERR1204044.contigs.RAST.CDS.2564 or ERR1204044.contigs.RAST.CDS.2640)

2. cytochrome oxidase bd (ubiquinol-8: 2 protons), EC 1.10.3.14
   2 H+ [cytoplasm] + 0.5 O2 [cytoplasm] + Ubiquinol-8 [cytoplasm] -> H2O [cytoplasm] + 2 H+ [extracellular] + Ubiquinone-8 [cytoplasm]
   Genes: unknown genes and (ERR1204044.contigs.RAST.CDS.754 or ERR1204044.contigs.RAST.CDS.30 or ERR1204044.contigs.RAST.CDS.1506) and (ERR1204044.contigs.RAST.CDS.29 or ERR1204044.contigs.RAST.CDS.1507 or ERR1204044.contigs.RAST.CDS.753) and unknown gene

3. Nitrate reductase (Ubiquinol-8), EC 1.7.99.4
   2 H+ [cytoplasm] + Nitrate [cytoplasm] + Ubiquinol-8 [cytoplasm] -> H2O [cytoplasm] + 2 H+ [extracellular] + Nitrite [cytoplasm] + Ubiquinone-8 [cytoplasm]
   Genes: unknown genes and ERR1204044.contigs.RAST.CDS.184

Subsystem: Respiration